MapMan bin: RNA biosynthesis > organelle machinery > RNA polymerase activities > plastid-encoded RNA polymerase (PEP) complex > regulatory co-factor components > component TAC15
Species: Utricularia gibba
Database: MapMan bin assignment (PLAZA 5.0)
Identifier: 15.6.1.2.3.5
Parent bin: RNA biosynthesis > organelle machinery > RNA polymerase activities > plastid-encoded RNA polymerase (PEP) complex > regulatory co-factor components

Genes assigned to this bin (2):
- unitig_578.g16678
- unitig_578.g16677
